Iron-sulfur cluster biosynthesis in Candidatus Jidaibacter acanthamoebae

Class: Cofactor biosynthesis. Proteins placed by automatic annotation (unreviewed entries).

Member: cysteine desulfurase (EC 2.8.1.7). Genes: iscS_2 (NF27_FP00190, A0A0C1QL33)
  (sulfur carrier)-H + L-cysteine = (sulfur carrier)-SH + L-alanine [RHEA:43892]
